# C5-Branched dibasic acid metabolism - Oxynema aestuarii
KEGG pathway oxy00660
Organism: Oxynema aestuarii (Prokaryotes > Bacteria > Cyanobacteriota > Oxynema)
Projected from a reference pathway through KEGG orthologs, so not all of it need apply to this organism.
Class: Metabolism > Carbohydrate metabolism

## Isoleucine biosynthesis, pyruvate => 2-oxobutanoate (module M00535, partly present)
(1) Pyruvate => (R)-2-Methylmalate. Reaction R07399. No gene is listed for this step.
(2) (R)-2-Methylmalate <=> 2-Methylmaleate. (R)-2-Methylmalate <=> 2-Methylmaleate + H2O (R03896, EC 4.2.1.35). Catalysed by 3-isopropylmalate/(R)-2-methylmalate dehydratase large subunit: leuC (HCG48_21925); 3-isopropylmalate/(R)-2-methylmalate dehydratase small subunit: leuD (HCG48_21300).
(3) 2-Methylmaleate <=> D-erythro-3-Methylmalate. 2-Methylmaleate + H2O <=> D-erythro-3-Methylmalate (R03898, EC 4.2.1.35). Catalysed by 3-isopropylmalate/(R)-2-methylmalate dehydratase large subunit: leuC; 3-isopropylmalate/(R)-2-methylmalate dehydratase small subunit: leuD.
(4) D-erythro-3-Methylmalate <=> 2-Oxobutanoate. 2-Oxobutanoate + CO2 + NADH + H+ <=> D-erythro-3-Methylmalate + NAD+ (R00994, EC 1.1.1.85). Catalysed by 3-isopropylmalate dehydrogenase: leuB (HCG48_13890).

## Further reactions
  Pyruvate => (S)-2-Acetolactate. (S)-2-Acetolactate + CO2 <=> 2 Pyruvate (R00226, EC 2.2.1.6). Catalysed by acetolactate synthase I/II/III large subunit: ilvB (HCG48_10610), HCG48_12000; acetolactate synthase I/III small subunit: ilvN (HCG48_08260).
  Itaconate <=> Itaconyl-CoA. ATP + Itaconate + CoA <=> ADP + Orthophosphate + Itaconyl-CoA (R02404, EC 6.2.1.5). Catalysed by succinyl-CoA synthetase alpha subunit: HCG48_16825; succinyl-CoA synthetase beta subunit: HCG48_16830.
